Pathway: Phosphotransferase system (PTS) - Ferrimonas balearica
KEGG pathway fbl02060
Organism: Ferrimonas balearica (Prokaryotes > Bacteria > other Gammaproteobacteria > Ferrimonas)
Derived from the reference map by orthology, which does not show that the pathway is active here.
Class: Environmental Information Processing > Membrane transport

Interactions and regulation (reference wiring, genes placed by orthology):
- Key: -> activation, -| inhibition, => induced expression, =| repressed expression, --- binding, -+- dissociation, ..> indirect effect, -/- lost interaction, ... state change.
- Fbal_2427 [ptsI] -> Fbal_2426 [ptsH] (phosphorylation)
- Fbal_2426 [ptsH] -> the complex of Fbal_2428 [crr] + Fbal_0947 [ptsG]; Fbal_2428 [crr] (phosphorylation)
- The complex of Fbal_2428 [crr] + Fbal_0947 [ptsG] is linked to D-Glucose 6-phosphate (relation type not given)
- Fbal_2428 [crr] is linked to Maltose 6'-phosphate/D-Glucose 6-phosphate (relation type not given)
- Fbal_2428 [crr] is linked to Arbutin 6-phosphate/Salicin 6-phosphate/6-Phospho-beta-D-glucosyl-(1,4)-D-glucose (relation type not given)
- Fbal_2428 [crr] is linked to N-Acetylmuramic acid 6-phosphate (relation type not given)
- Fbal_2428 [crr] is linked to alpha,alpha'-Trehalose 6-phosphate (relation type not given)
- D-Glucose is linked to the complex of Fbal_2428 [crr] + Fbal_0947 [ptsG] (relation type not given)
- Maltose/D-Glucose is linked to Fbal_2428 [crr] (relation type not given)
- Fbal_0715 [ptsP] -> Fbal_3446 [ptsO] (phosphorylation)
- Fbal_3446 [ptsO] -> Fbal_3444 [ptsN] (phosphorylation)
- Arbutin/Salicin/Cellobiose is linked to Fbal_2428 [crr] (relation type not given)
- Nitrogen is linked to Fbal_3444 [ptsN] (relation type not given)
- alpha,alpha-Trehalose is linked to Fbal_2428 [crr] (relation type not given)
- N-Acetylmuramate is linked to Fbal_2428 [crr] (relation type not given)

Genes:
- Fbal_2427: phosphoenolpyruvate-protein phosphotransferase [K08483; EC 2.7.3.9]
- Fbal_2426: Phosphotransferase system, phosphocarrier protein HPr [K02784]
- Fbal_2428: PTS system D-glucose-specific IIA component, Glc family [K02777; EC 2.7.1.-]
- Fbal_0947: PTS system D-glucose-specific IIC and IIB components, Glc family [K02779; EC 2.7.1.199]
- Fbal_0715: PTSINtr with GAF domain, PtsP [K08484; EC 2.7.3.9]
- Fbal_3446: HPr-like nitrogen-regulatory protein NPr [K08485]
- Fbal_3444: PTS IIA-like nitrogen-regulatory protein PtsN [K02806; EC 2.7.1.-]
